L-proline biosynthesis in Thiothrix caldifontis

Class: Amino-acid biosynthesis. Proteins placed by automatic annotation (unreviewed entries).

Sub-pathway: L-glutamate 5-semialdehyde from L-glutamate
Step 1 of 2: glutamate 5-kinase (EC 2.7.2.11). Genes: proB (SAMN05660964_00669, A0A1H3XGN9)
  L-glutamate + ATP = L-glutamyl 5-phosphate + ADP [RHEA:14877]
Step 2 of 2: glutamate-5-semialdehyde dehydrogenase (EC 1.2.1.41). Genes: proA (SAMN05660964_01858, A0A1H4C4M1)
  L-glutamate 5-semialdehyde + phosphate + NADP(+) = L-glutamyl 5-phosphate + NADPH + H(+) [RHEA:19541]

Sub-pathway: L-proline from L-glutamate 5-semialdehyde
Step 1 of 1: pyrroline-5-carboxylate reductase (EC 1.5.1.2). Genes: proC (SAMN05660964_00425, A0A1H3WFD6)
  L-proline + NAD(+) = (S)-1-pyrroline-5-carboxylate + NADH + 2 H(+) [RHEA:14105]
  L-proline + NADP(+) = (S)-1-pyrroline-5-carboxylate + NADPH + 2 H(+) [RHEA:14109]
